Organism: Fragaria vesca
Source: PlantRegMap
Method: promoter scan with the factor's binding motif, no further support

Genes with the motif in their promoter (1063):
gene00094-v1.0-hybrid, gene00105-v1.0-hybrid, gene00106-v1.0-hybrid, gene00165-v1.0-hybrid, gene00209-v1.0-hybrid, gene00256-v1.0-hybrid, gene00257-v1.0-hybrid, gene00286-v1.0-hybrid, gene00308-v1.0-hybrid, gene00337-v1.0-hybrid, gene00364-v1.0-hybrid, gene00367-v1.0-hybrid, gene00369-v1.0-hybrid, gene00381-v1.0-hybrid, gene00471-v1.0-hybrid, gene00582-v1.0-hybrid, gene00645-v1.0-hybrid, gene00675-v1.0-hybrid, gene00677-v1.0-hybrid, gene00754-v1.0-hybrid, gene00769-v1.0-hybrid, gene00785-v1.0-hybrid, gene00809-v1.0-hybrid, gene00910-v1.0-hybrid, gene00911-v1.0-hybrid,
gene00922-v1.0-hybrid, gene00933-v1.0-hybrid, gene01007-v1.0-hybrid, gene01018-v1.0-hybrid, gene01055-v1.0-hybrid, gene01062-v1.0-hybrid, gene01074-v1.0-hybrid, gene01097-v1.0-hybrid, gene01287-v1.0-hybrid, gene01304-v1.0-hybrid, gene01306-v1.0-hybrid, gene01332-v1.0-hybrid, gene01333-v1.0-hybrid, gene01345-v1.0-hybrid, gene01493-v1.0-hybrid, gene01495-v1.0-hybrid, gene01520-v1.0-hybrid, gene01535-v1.0-hybrid, gene01598-v1.0-hybrid, gene01604-v1.0-hybrid, gene01607-v1.0-hybrid, gene01608-v1.0-hybrid, gene01618-v1.0-hybrid, gene01666-v1.0-hybrid, gene01676-v1.0-hybrid,
gene01713-v1.0-hybrid, gene01714-v1.0-hybrid, gene01766-v1.0-hybrid, gene01787-v1.0-hybrid, gene01799-v1.0-hybrid, gene01800-v1.0-hybrid, gene01811-v1.0-hybrid, gene01902-v1.0-hybrid, gene01949-v1.0-hybrid, gene01950-v1.0-hybrid, gene01972-v1.0-hybrid, gene01982-v1.0-hybrid, gene01984-v1.0-hybrid, gene02005-v1.0-hybrid, gene02016-v1.0-hybrid, gene02020-v1.0-hybrid, gene02023-v1.0-hybrid, gene02044-v1.0-hybrid, gene02045-v1.0-hybrid, gene02046-v1.0-hybrid, gene02070-v1.0-hybrid, gene02071-v1.0-hybrid, gene02086-v1.0-hybrid, gene02088-v1.0-hybrid, gene02093-v1.0-hybrid,
gene02116-v1.0-hybrid, gene02121-v1.0-hybrid, gene02169-v1.0-hybrid, gene02224-v1.0-hybrid, gene02241-v1.0-hybrid, gene02260-v1.0-hybrid, gene02272-v1.0-hybrid, gene02283-v1.0-hybrid, gene02424-v1.0-hybrid, gene02430-v1.0-hybrid, gene02479-v1.0-hybrid, gene02566-v1.0-hybrid, gene02602-v1.0-hybrid, gene02612-v1.0-hybrid, gene02682-v1.0-hybrid, gene02698-v1.0-hybrid, gene02712-v1.0-hybrid, gene02780-v1.0-hybrid, gene03011-v1.0-hybrid, gene03052-v1.0-hybrid, gene03056-v1.0-hybrid, gene03083-v1.0-hybrid, gene03106-v1.0-hybrid, gene03111-v1.0-hybrid, gene03114-v1.0-hybrid,
gene03136-v1.0-hybrid, gene03259-v1.0-hybrid, gene03312-v1.0-hybrid, gene03316-v1.0-hybrid, gene03341-v1.0-hybrid, gene03354-v1.0-hybrid, gene03359-v1.0-hybrid, gene03362-v1.0-hybrid, gene03393-v1.0-hybrid, gene03406-v1.0-hybrid, gene03407-v1.0-hybrid, gene03414-v1.0-hybrid, gene03419-v1.0-hybrid, gene03429-v1.0-hybrid, gene03444-v1.0-hybrid, gene03456-v1.0-hybrid, gene03632-v1.0-hybrid, gene03636-v1.0-hybrid, gene03751-v1.0-hybrid, gene03793-v1.0-hybrid, gene03829-v1.0-hybrid, gene03846-v1.0-hybrid, gene03850-v1.0-hybrid, gene03893-v1.0-hybrid, gene03959-v1.0-hybrid,
gene03973-v1.0-hybrid, gene03977-v1.0-hybrid, gene04179-v1.0-hybrid, gene04210-v1.0-hybrid, gene04244-v1.0-hybrid, gene04248-v1.0-hybrid, gene04265-v1.0-hybrid, gene04269-v1.0-hybrid, gene04285-v1.0-hybrid, gene04361-v1.0-hybrid, gene04464-v1.0-hybrid, gene04479-v1.0-hybrid, gene04489-v1.0-hybrid, gene04836-v1.0-hybrid, gene04872-v1.0-hybrid, gene04898-v1.0-hybrid, gene04899-v1.0-hybrid, gene04928-v1.0-hybrid, gene04942-v1.0-hybrid, gene04963-v1.0-hybrid, gene04978-v1.0-hybrid, gene04999-v1.0-hybrid, gene05013-v1.0-hybrid, gene05015-v1.0-hybrid, gene05028-v1.0-hybrid,
gene05091-v1.0-hybrid, gene05108-v1.0-hybrid, gene05125-v1.0-hybrid, gene05127-v1.0-hybrid, gene05138-v1.0-hybrid, gene05156-v1.0-hybrid, gene05167-v1.0-hybrid, gene05181-v1.0-hybrid, gene05310-v1.0-hybrid, gene05311-v1.0-hybrid, gene05327-v1.0-hybrid, gene05334-v1.0-hybrid, gene05345-v1.0-hybrid, gene05370-v1.0-hybrid, gene05380-v1.0-hybrid, gene05389-v1.0-hybrid, gene05394-v1.0-hybrid, gene05414-v1.0-hybrid, gene05424-v1.0-hybrid, gene05470-v1.0-hybrid, gene05481-v1.0-hybrid, gene05509-v1.0-hybrid, gene05515-v1.0-hybrid, gene05528-v1.0-hybrid, gene05538-v1.0-hybrid,
gene05539-v1.0-hybrid, gene05543-v1.0-hybrid, gene05559-v1.0-hybrid, gene05566-v1.0-hybrid, gene05567-v1.0-hybrid, gene05580-v1.0-hybrid, gene05597-v1.0-hybrid, gene05608-v1.0-hybrid, gene05733-v1.0-hybrid, gene05746-v1.0-hybrid, gene05862-v1.0-hybrid, gene05870-v1.0-hybrid, gene05875-v1.0-hybrid, gene05886-v1.0-hybrid, gene05894-v1.0-hybrid, gene05901-v1.0-hybrid, gene05911-v1.0-hybrid, gene05921-v1.0-hybrid, gene05964-v1.0-hybrid, gene05988-v1.0-hybrid, gene05994-v1.0-hybrid, gene06021-v1.0-hybrid, gene06066-v1.0-hybrid, gene06068-v1.0-hybrid, gene06096-v1.0-hybrid,
gene06099-v1.0-hybrid, gene06100-v1.0-hybrid, gene06130-v1.0-hybrid, gene06148-v1.0-hybrid, gene06286-v1.0-hybrid, gene06306-v1.0-hybrid, gene06401-v1.0-hybrid, gene06422-v1.0-hybrid, gene06468-v1.0-hybrid, gene06487-v1.0-hybrid, gene06495-v1.0-hybrid, gene06525-v1.0-hybrid, gene06557-v1.0-hybrid, gene06581-v1.0-hybrid, gene06627-v1.0-hybrid, gene06632-v1.0-hybrid, gene06664-v1.0-hybrid, gene06668-v1.0-hybrid, gene06688-v1.0-hybrid, gene06718-v1.0-hybrid, gene06726-v1.0-hybrid, gene06797-v1.0-hybrid, gene06837-v1.0-hybrid, gene06854-v1.0-hybrid, gene06870-v1.0-hybrid,
gene07038-v1.0-hybrid, gene07039-v1.0-hybrid, gene07045-v1.0-hybrid, gene07088-v1.0-hybrid, gene07332-v1.0-hybrid, gene07337-v1.0-hybrid, gene07342-v1.0-hybrid, gene07362-v1.0-hybrid, gene07375-v1.0-hybrid, gene07376-v1.0-hybrid, gene07397-v1.0-hybrid, gene07433-v1.0-hybrid, gene07434-v1.0-hybrid, gene07439-v1.0-hybrid, gene07473-v1.0-hybrid, gene07498-v1.0-hybrid, gene07513-v1.0-hybrid, gene07527-v1.0-hybrid, gene07662-v1.0-hybrid, gene07712-v1.0-hybrid, gene07725-v1.0-hybrid, gene07766-v1.0-hybrid, gene07774-v1.0-hybrid, gene07787-v1.0-hybrid, gene07792-v1.0-hybrid,
gene07793-v1.0-hybrid, gene07858-v1.0-hybrid, gene07865-v1.0-hybrid, gene07908-v1.0-hybrid, gene07909-v1.0-hybrid, gene07970-v1.0-hybrid, gene08064-v1.0-hybrid, gene08066-v1.0-hybrid, gene08073-v1.0-hybrid, gene08080-v1.0-hybrid, gene08124-v1.0-hybrid, gene08177-v1.0-hybrid, gene08184-v1.0-hybrid, gene08317-v1.0-hybrid, gene08351-v1.0-hybrid, gene08396-v1.0-hybrid, gene08459-v1.0-hybrid, gene08507-v1.0-hybrid, gene08510-v1.0-hybrid, gene08524-v1.0-hybrid, gene08588-v1.0-hybrid, gene08610-v1.0-hybrid, gene08621-v1.0-hybrid, gene08664-v1.0-hybrid, gene08735-v1.0-hybrid,
gene08789-v1.0-hybrid, gene08790-v1.0-hybrid, gene08816-v1.0-hybrid, gene08850-v1.0-hybrid, gene08860-v1.0-hybrid, gene08909-v1.0-hybrid, gene08910-v1.0-hybrid, gene08921-v1.0-hybrid, gene09036-v1.0-hybrid, gene09100-v1.0-hybrid, gene09107-v1.0-hybrid, gene09115-v1.0-hybrid, gene09141-v1.0-hybrid, gene09224-v1.0-hybrid, gene09230-v1.0-hybrid, gene09302-v1.0-hybrid, gene09319-v1.0-hybrid, gene09356-v1.0-hybrid, gene09422-v1.0-hybrid, gene09443-v1.0-hybrid, gene09498-v1.0-hybrid, gene09503-v1.0-hybrid, gene09584-v1.0-hybrid, gene09609-v1.0-hybrid, gene09635-v1.0-hybrid,
gene09638-v1.0-hybrid, gene09788-v1.0-hybrid, gene09823-v1.0-hybrid, gene09825-v1.0-hybrid, gene09837-v1.0-hybrid, gene09878-v1.0-hybrid, gene09893-v1.0-hybrid, gene09917-v1.0-hybrid, gene09919-v1.0-hybrid, gene09943-v1.0-hybrid, gene09954-v1.0-hybrid, gene09978-v1.0-hybrid, gene09997-v1.0-hybrid, gene10003-v1.0-hybrid, gene10024-v1.0-hybrid, gene10083-v1.0-hybrid, gene10096-v1.0-hybrid, gene10172-v1.0-hybrid, gene10187-v1.0-hybrid, gene10205-v1.0-hybrid, gene10206-v1.0-hybrid, gene10209-v1.0-hybrid, gene10244-v1.0-hybrid, gene10245-v1.0-hybrid, gene10251-v1.0-hybrid,
gene10252-v1.0-hybrid, gene10351-v1.0-hybrid, gene10370-v1.0-hybrid, gene10373-v1.0-hybrid, gene10434-v1.0-hybrid, gene10435-v1.0-hybrid, gene10440-v1.0-hybrid, gene10460-v1.0-hybrid, gene10463-v1.0-hybrid, gene10464-v1.0-hybrid, gene10485-v1.0-hybrid, gene10500-v1.0-hybrid, gene10575-v1.0-hybrid, gene10679-v1.0-hybrid, gene10686-v1.0-hybrid, gene10742-v1.0-hybrid, gene10747-v1.0-hybrid, gene10838-v1.0-hybrid, gene10845-v1.0-hybrid, gene10887-v1.0-hybrid, gene10909-v1.0-hybrid, gene10993-v1.0-hybrid, gene11014-v1.0-hybrid, gene11026-v1.0-hybrid, gene11095-v1.0-hybrid,
gene11103-v1.0-hybrid, gene11105-v1.0-hybrid, gene11108-v1.0-hybrid, gene11273-v1.0-hybrid, gene11280-v1.0-hybrid, gene11424-v1.0-hybrid, gene11437-v1.0-hybrid, gene11484-v1.0-hybrid, gene11485-v1.0-hybrid, gene11588-v1.0-hybrid, gene11603-v1.0-hybrid, gene11682-v1.0-hybrid, gene11738-v1.0-hybrid, gene11739-v1.0-hybrid, gene11741-v1.0-hybrid, gene11762-v1.0-hybrid, gene11771-v1.0-hybrid, gene11797-v1.0-hybrid, gene11819-v1.0-hybrid, gene11871-v1.0-hybrid, gene11877-v1.0-hybrid, gene11892-v1.0-hybrid, gene11956-v1.0-hybrid, gene11957-v1.0-hybrid, gene11962-v1.0-hybrid,
gene12022-v1.0-hybrid, gene12025-v1.0-hybrid, gene12067-v1.0-hybrid, gene12113-v1.0-hybrid, gene12173-v1.0-hybrid, gene12181-v1.0-hybrid, gene12206-v1.0-hybrid, gene12212-v1.0-hybrid, gene12229-v1.0-hybrid, gene12236-v1.0-hybrid, gene12248-v1.0-hybrid, gene12334-v1.0-hybrid, gene12343-v1.0-hybrid, gene12346-v1.0-hybrid, gene12396-v1.0-hybrid, gene12458-v1.0-hybrid, gene12467-v1.0-hybrid, gene12501-v1.0-hybrid, gene12502-v1.0-hybrid, gene12513-v1.0-hybrid, gene12534-v1.0-hybrid, gene12566-v1.0-hybrid, gene12698-v1.0-hybrid, gene12700-v1.0-hybrid, gene12715-v1.0-hybrid,
gene12724-v1.0-hybrid, gene12732-v1.0-hybrid, gene12744-v1.0-hybrid, gene12752-v1.0-hybrid, gene12786-v1.0-hybrid, gene12799-v1.0-hybrid, gene12820-v1.0-hybrid, gene12861-v1.0-hybrid, gene12879-v1.0-hybrid, gene12890-v1.0-hybrid, gene12923-v1.0-hybrid, gene12938-v1.0-hybrid, gene12999-v1.0-hybrid, gene13021-v1.0-hybrid, gene13090-v1.0-hybrid, gene13100-v1.0-hybrid, gene13119-v1.0-hybrid, gene13179-v1.0-hybrid, gene13199-v1.0-hybrid, gene13217-v1.0-hybrid, gene13219-v1.0-hybrid, gene13250-v1.0-hybrid, gene13251-v1.0-hybrid, gene13325-v1.0-hybrid, gene13404-v1.0-hybrid,
gene13559-v1.0-hybrid, gene13650-v1.0-hybrid, gene13681-v1.0-hybrid, gene13724-v1.0-hybrid, gene13725-v1.0-hybrid, gene13784-v1.0-hybrid, gene13797-v1.0-hybrid, gene13798-v1.0-hybrid, gene13810-v1.0-hybrid, gene13894-v1.0-hybrid, gene13934-v1.0-hybrid, gene14065-v1.0-hybrid, gene14066-v1.0-hybrid, gene14103-v1.0-hybrid, gene14106-v1.0-hybrid, gene14121-v1.0-hybrid, gene14125-v1.0-hybrid, gene14135-v1.0-hybrid, gene14192-v1.0-hybrid, gene14226-v1.0-hybrid, gene14263-v1.0-hybrid, gene14339-v1.0-hybrid, gene14340-v1.0-hybrid, gene14430-v1.0-hybrid, gene14460-v1.0-hybrid,
gene14461-v1.0-hybrid, gene14535-v1.0-hybrid, gene14614-v1.0-hybrid, gene14637-v1.0-hybrid, gene14681-v1.0-hybrid, gene14699-v1.0-hybrid, gene14707-v1.0-hybrid, gene14724-v1.0-hybrid, gene14743-v1.0-hybrid, gene14803-v1.0-hybrid, gene14814-v1.0-hybrid, gene14818-v1.0-hybrid, gene14856-v1.0-hybrid, gene14858-v1.0-hybrid, gene14870-v1.0-hybrid, gene14892-v1.0-hybrid, gene14904-v1.0-hybrid, gene14910-v1.0-hybrid, gene14945-v1.0-hybrid, gene14975-v1.0-hybrid, gene14984-v1.0-hybrid, gene14998-v1.0-hybrid, gene15001-v1.0-hybrid, gene15006-v1.0-hybrid, gene15078-v1.0-hybrid,
gene15092-v1.0-hybrid, gene15124-v1.0-hybrid, gene15131-v1.0-hybrid, gene15162-v1.0-hybrid, gene15262-v1.0-hybrid, gene15287-v1.0-hybrid, gene15310-v1.0-hybrid, gene15324-v1.0-hybrid, gene15340-v1.0-hybrid, gene15390-v1.0-hybrid, gene15405-v1.0-hybrid, gene15439-v1.0-hybrid, gene15491-v1.0-hybrid, gene15492-v1.0-hybrid, gene15552-v1.0-hybrid, gene15607-v1.0-hybrid, gene15631-v1.0-hybrid, gene15672-v1.0-hybrid, gene15701-v1.0-hybrid, gene15708-v1.0-hybrid, gene15713-v1.0-hybrid, gene15722-v1.0-hybrid, gene15857-v1.0-hybrid, gene15867-v1.0-hybrid, gene15868-v1.0-hybrid,
gene15873-v1.0-hybrid, gene15911-v1.0-hybrid, gene15939-v1.0-hybrid, gene15951-v1.0-hybrid, gene15972-v1.0-hybrid, gene15977-v1.0-hybrid, gene15985-v1.0-hybrid, gene16038-v1.0-hybrid, gene16039-v1.0-hybrid, gene16096-v1.0-hybrid, gene16127-v1.0-hybrid, gene16188-v1.0-hybrid, gene16198-v1.0-hybrid, gene16201-v1.0-hybrid, gene16213-v1.0-hybrid, gene16214-v1.0-hybrid, gene16233-v1.0-hybrid, gene16237-v1.0-hybrid, gene16296-v1.0-hybrid, gene16302-v1.0-hybrid, gene16303-v1.0-hybrid, gene16309-v1.0-hybrid, gene16390-v1.0-hybrid, gene16396-v1.0-hybrid, gene16418-v1.0-hybrid,
gene16440-v1.0-hybrid, gene16450-v1.0-hybrid, gene16454-v1.0-hybrid, gene16456-v1.0-hybrid, gene16575-v1.0-hybrid, gene16595-v1.0-hybrid, gene16610-v1.0-hybrid, gene16653-v1.0-hybrid, gene16742-v1.0-hybrid, gene16744-v1.0-hybrid, gene16793-v1.0-hybrid, gene16822-v1.0-hybrid, gene16832-v1.0-hybrid, gene16877-v1.0-hybrid, gene16885-v1.0-hybrid, gene16895-v1.0-hybrid, gene16940-v1.0-hybrid, gene16978-v1.0-hybrid, gene17020-v1.0-hybrid, gene17090-v1.0-hybrid, gene17111-v1.0-hybrid, gene17141-v1.0-hybrid, gene17157-v1.0-hybrid, gene17201-v1.0-hybrid, gene17214-v1.0-hybrid,
gene17263-v1.0-hybrid, gene17395-v1.0-hybrid, gene17409-v1.0-hybrid, gene17413-v1.0-hybrid, gene17432-v1.0-hybrid, gene17437-v1.0-hybrid, gene17450-v1.0-hybrid, gene17602-v1.0-hybrid, gene17654-v1.0-hybrid, gene17682-v1.0-hybrid, gene17683-v1.0-hybrid, gene17687-v1.0-hybrid, gene17703-v1.0-hybrid, gene17707-v1.0-hybrid, gene17735-v1.0-hybrid, gene17743-v1.0-hybrid, gene17756-v1.0-hybrid, gene17758-v1.0-hybrid, gene17861-v1.0-hybrid, gene17862-v1.0-hybrid, gene17934-v1.0-hybrid, gene17935-v1.0-hybrid, gene17940-v1.0-hybrid, gene17993-v1.0-hybrid, gene17994-v1.0-hybrid,
gene18004-v1.0-hybrid, gene18009-v1.0-hybrid, gene18015-v1.0-hybrid, gene18053-v1.0-hybrid, gene18060-v1.0-hybrid, gene18068-v1.0-hybrid, gene18083-v1.0-hybrid, gene18130-v1.0-hybrid, gene18182-v1.0-hybrid, gene18247-v1.0-hybrid, gene18281-v1.0-hybrid, gene18311-v1.0-hybrid, gene18318-v1.0-hybrid, gene18344-v1.0-hybrid, gene18346-v1.0-hybrid, gene18357-v1.0-hybrid, gene18366-v1.0-hybrid, gene18381-v1.0-hybrid, gene18390-v1.0-hybrid, gene18398-v1.0-hybrid, gene18465-v1.0-hybrid, gene18486-v1.0-hybrid, gene18576-v1.0-hybrid, gene18647-v1.0-hybrid, gene18668-v1.0-hybrid,
gene18721-v1.0-hybrid, gene18723-v1.0-hybrid, gene18741-v1.0-hybrid, gene18823-v1.0-hybrid, gene18882-v1.0-hybrid, gene18959-v1.0-hybrid, gene18983-v1.0-hybrid, gene19014-v1.0-hybrid, gene19049-v1.0-hybrid, gene19079-v1.0-hybrid, gene19190-v1.0-hybrid, gene19233-v1.0-hybrid, gene19289-v1.0-hybrid, gene19449-v1.0-hybrid, gene19502-v1.0-hybrid, gene19591-v1.0-hybrid, gene19681-v1.0-hybrid, gene19682-v1.0-hybrid, gene19765-v1.0-hybrid, gene19788-v1.0-hybrid, gene19828-v1.0-hybrid, gene19832-v1.0-hybrid, gene19833-v1.0-hybrid, gene19837-v1.0-hybrid, gene19838-v1.0-hybrid,
gene19842-v1.0-hybrid, gene19863-v1.0-hybrid, gene19870-v1.0-hybrid, gene19877-v1.0-hybrid, gene19883-v1.0-hybrid, gene19903-v1.0-hybrid, gene19949-v1.0-hybrid, gene19950-v1.0-hybrid, gene19963-v1.0-hybrid, gene20008-v1.0-hybrid, gene20016-v1.0-hybrid, gene20025-v1.0-hybrid, gene20033-v1.0-hybrid, gene20098-v1.0-hybrid, gene20132-v1.0-hybrid, gene20133-v1.0-hybrid, gene20142-v1.0-hybrid, gene20153-v1.0-hybrid, gene20169-v1.0-hybrid, gene20207-v1.0-hybrid, gene20246-v1.0-hybrid, gene20357-v1.0-hybrid, gene20420-v1.0-hybrid, gene20429-v1.0-hybrid, gene20439-v1.0-hybrid,
gene20488-v1.0-hybrid, gene20505-v1.0-hybrid, gene20574-v1.0-hybrid, gene20580-v1.0-hybrid, gene20581-v1.0-hybrid, gene20592-v1.0-hybrid, gene20622-v1.0-hybrid, gene20631-v1.0-hybrid, gene20661-v1.0-hybrid, gene20662-v1.0-hybrid, gene20685-v1.0-hybrid, gene20748-v1.0-hybrid, gene20763-v1.0-hybrid, gene20820-v1.0-hybrid, gene20821-v1.0-hybrid, gene20915-v1.0-hybrid, gene20917-v1.0-hybrid, gene20922-v1.0-hybrid, gene20949-v1.0-hybrid, gene20951-v1.0-hybrid, gene20955-v1.0-hybrid, gene20958-v1.0-hybrid, gene20965-v1.0-hybrid, gene21039-v1.0-hybrid, gene21041-v1.0-hybrid,
gene21118-v1.0-hybrid, gene21132-v1.0-hybrid, gene21141-v1.0-hybrid, gene21230-v1.0-hybrid, gene21272-v1.0-hybrid, gene21295-v1.0-hybrid, gene21327-v1.0-hybrid, gene21338-v1.0-hybrid, gene21354-v1.0-hybrid, gene21380-v1.0-hybrid, gene21387-v1.0-hybrid, gene21388-v1.0-hybrid, gene21408-v1.0-hybrid, gene21455-v1.0-hybrid, gene21486-v1.0-hybrid, gene21495-v1.0-hybrid, gene21496-v1.0-hybrid, gene21532-v1.0-hybrid, gene21566-v1.0-hybrid, gene21571-v1.0-hybrid, gene21586-v1.0-hybrid, gene21605-v1.0-hybrid, gene21712-v1.0-hybrid, gene21739-v1.0-hybrid, gene21753-v1.0-hybrid,
gene21808-v1.0-hybrid, gene21847-v1.0-hybrid, gene21853-v1.0-hybrid, gene21858-v1.0-hybrid, gene21915-v1.0-hybrid, gene21919-v1.0-hybrid, gene22009-v1.0-hybrid, gene22012-v1.0-hybrid, gene22033-v1.0-hybrid, gene22089-v1.0-hybrid, gene22120-v1.0-hybrid, gene22133-v1.0-hybrid, gene22226-v1.0-hybrid, gene22230-v1.0-hybrid, gene22235-v1.0-hybrid, gene22238-v1.0-hybrid, gene22251-v1.0-hybrid, gene22278-v1.0-hybrid, gene22317-v1.0-hybrid, gene22323-v1.0-hybrid, gene22360-v1.0-hybrid, gene22374-v1.0-hybrid, gene22394-v1.0-hybrid, gene22403-v1.0-hybrid, gene22408-v1.0-hybrid,
gene22484-v1.0-hybrid, gene22485-v1.0-hybrid, gene22574-v1.0-hybrid, gene22596-v1.0-hybrid, gene22600-v1.0-hybrid, gene22609-v1.0-hybrid, gene22649-v1.0-hybrid, gene22688-v1.0-hybrid, gene22710-v1.0-hybrid, gene22788-v1.0-hybrid, gene22863-v1.0-hybrid, gene22864-v1.0-hybrid, gene22940-v1.0-hybrid, gene23168-v1.0-hybrid, gene23195-v1.0-hybrid, gene23249-v1.0-hybrid, gene23268-v1.0-hybrid, gene23272-v1.0-hybrid, gene23280-v1.0-hybrid, gene23327-v1.0-hybrid, gene23339-v1.0-hybrid, gene23342-v1.0-hybrid, gene23371-v1.0-hybrid, gene23409-v1.0-hybrid, gene23551-v1.0-hybrid,
gene23577-v1.0-hybrid, gene23668-v1.0-hybrid, gene23683-v1.0-hybrid, gene23716-v1.0-hybrid, gene23754-v1.0-hybrid, gene23784-v1.0-hybrid, gene23802-v1.0-hybrid, gene23812-v1.0-hybrid, gene23924-v1.0-hybrid, gene24021-v1.0-hybrid, gene24048-v1.0-hybrid, gene24086-v1.0-hybrid, gene24126-v1.0-hybrid, gene24168-v1.0-hybrid, gene24191-v1.0-hybrid, gene24222-v1.0-hybrid, gene24261-v1.0-hybrid, gene24262-v1.0-hybrid, gene24291-v1.0-hybrid, gene24342-v1.0-hybrid, gene24343-v1.0-hybrid, gene24344-v1.0-hybrid, gene24409-v1.0-hybrid, gene24412-v1.0-hybrid, gene24476-v1.0-hybrid,
gene24528-v1.0-hybrid, gene24558-v1.0-hybrid, gene24621-v1.0-hybrid, gene24633-v1.0-hybrid, gene24655-v1.0-hybrid, gene24674-v1.0-hybrid, gene24703-v1.0-hybrid, gene24729-v1.0-hybrid, gene24813-v1.0-hybrid, gene24814-v1.0-hybrid, gene24919-v1.0-hybrid, gene25001-v1.0-hybrid, gene25034-v1.0-hybrid, gene25066-v1.0-hybrid, gene25067-v1.0-hybrid, gene25082-v1.0-hybrid, gene25083-v1.0-hybrid, gene25142-v1.0-hybrid, gene25199-v1.0-hybrid, gene25200-v1.0-hybrid, gene25233-v1.0-hybrid, gene25235-v1.0-hybrid, gene25262-v1.0-hybrid, gene25311-v1.0-hybrid, gene25329-v1.0-hybrid,
gene25353-v1.0-hybrid, gene25392-v1.0-hybrid, gene25422-v1.0-hybrid, gene25444-v1.0-hybrid, gene25465-v1.0-hybrid, gene25493-v1.0-hybrid, gene25497-v1.0-hybrid, gene25605-v1.0-hybrid, gene25610-v1.0-hybrid, gene25689-v1.0-hybrid, gene25854-v1.0-hybrid, gene25859-v1.0-hybrid, gene25981-v1.0-hybrid, gene25982-v1.0-hybrid, gene25992-v1.0-hybrid, gene26102-v1.0-hybrid, gene26106-v1.0-hybrid, gene26127-v1.0-hybrid, gene26129-v1.0-hybrid, gene26228-v1.0-hybrid, gene26229-v1.0-hybrid, gene26250-v1.0-hybrid, gene26339-v1.0-hybrid, gene26374-v1.0-hybrid, gene26376-v1.0-hybrid,
gene26518-v1.0-hybrid, gene26583-v1.0-hybrid, gene26591-v1.0-hybrid, gene26598-v1.0-hybrid, gene26654-v1.0-hybrid, gene26700-v1.0-hybrid, gene26702-v1.0-hybrid, gene26738-v1.0-hybrid, gene26782-v1.0-hybrid, gene26786-v1.0-hybrid, gene26787-v1.0-hybrid, gene26827-v1.0-hybrid, gene26831-v1.0-hybrid, gene26886-v1.0-hybrid, gene26909-v1.0-hybrid, gene26937-v1.0-hybrid, gene26948-v1.0-hybrid, gene26975-v1.0-hybrid, gene26990-v1.0-hybrid, gene27000-v1.0-hybrid, gene27016-v1.0-hybrid, gene27055-v1.0-hybrid, gene27117-v1.0-hybrid, gene27123-v1.0-hybrid, gene27227-v1.0-hybrid,
gene27231-v1.0-hybrid, gene27327-v1.0-hybrid, gene27342-v1.0-hybrid, gene27409-v1.0-hybrid, gene27430-v1.0-hybrid, gene27431-v1.0-hybrid, gene27444-v1.0-hybrid, gene27455-v1.0-hybrid, gene27456-v1.0-hybrid, gene27463-v1.0-hybrid, gene27488-v1.0-hybrid, gene27542-v1.0-hybrid, gene27543-v1.0-hybrid, gene27566-v1.0-hybrid, gene27641-v1.0-hybrid, gene27715-v1.0-hybrid, gene27720-v1.0-hybrid, gene27745-v1.0-hybrid, gene27746-v1.0-hybrid, gene27747-v1.0-hybrid, gene27748-v1.0-hybrid, gene27749-v1.0-hybrid, gene27776-v1.0-hybrid, gene27777-v1.0-hybrid, gene27830-v1.0-hybrid,
gene28009-v1.0-hybrid, gene28015-v1.0-hybrid, gene28016-v1.0-hybrid, gene28078-v1.0-hybrid, gene28144-v1.0-hybrid, gene28168-v1.0-hybrid, gene28198-v1.0-hybrid, gene28223-v1.0-hybrid, gene28261-v1.0-hybrid, gene28316-v1.0-hybrid, gene28412-v1.0-hybrid, gene28644-v1.0-hybrid, gene28733-v1.0-hybrid, gene28763-v1.0-hybrid, gene28767-v1.0-hybrid, gene28771-v1.0-hybrid, gene28772-v1.0-hybrid, gene28777-v1.0-hybrid, gene28778-v1.0-hybrid, gene28784-v1.0-hybrid, gene28793-v1.0-hybrid, gene28796-v1.0-hybrid, gene28811-v1.0-hybrid, gene28833-v1.0-hybrid, gene28887-v1.0-hybrid,
gene28888-v1.0-hybrid, gene28966-v1.0-hybrid, gene28984-v1.0-hybrid, gene29030-v1.0-hybrid, gene29078-v1.0-hybrid, gene29079-v1.0-hybrid, gene29085-v1.0-hybrid, gene29214-v1.0-hybrid, gene29228-v1.0-hybrid, gene29238-v1.0-hybrid, gene29244-v1.0-hybrid, gene29253-v1.0-hybrid, gene29280-v1.0-hybrid, gene29328-v1.0-hybrid, gene29355-v1.0-hybrid, gene29406-v1.0-hybrid, gene29436-v1.0-hybrid, gene29446-v1.0-hybrid, gene29498-v1.0-hybrid, gene29637-v1.0-hybrid, gene29668-v1.0-hybrid, gene29694-v1.0-hybrid, gene29723-v1.0-hybrid, gene29756-v1.0-hybrid, gene29804-v1.0-hybrid,
gene29806-v1.0-hybrid, gene29845-v1.0-hybrid, gene29907-v1.0-hybrid, gene29909-v1.0-hybrid, gene29952-v1.0-hybrid, gene30044-v1.0-hybrid, gene30058-v1.0-hybrid, gene30079-v1.0-hybrid, gene30080-v1.0-hybrid, gene30098-v1.0-hybrid, gene30102-v1.0-hybrid, gene30106-v1.0-hybrid, gene30108-v1.0-hybrid, gene30129-v1.0-hybrid, gene30187-v1.0-hybrid, gene30229-v1.0-hybrid, gene30272-v1.0-hybrid, gene30274-v1.0-hybrid, gene30361-v1.0-hybrid, gene30362-v1.0-hybrid, gene30364-v1.0-hybrid, gene30402-v1.0-hybrid, gene30456-v1.0-hybrid, gene30457-v1.0-hybrid, gene30473-v1.0-hybrid,
gene30520-v1.0-hybrid, gene30536-v1.0-hybrid, gene30544-v1.0-hybrid, gene30585-v1.0-hybrid, gene30619-v1.0-hybrid, gene30774-v1.0-hybrid, gene30790-v1.0-hybrid, gene30813-v1.0-hybrid, gene30885-v1.0-hybrid, gene30897-v1.0-hybrid, gene30904-v1.0-hybrid, gene30926-v1.0-hybrid, gene30983-v1.0-hybrid, gene31092-v1.0-hybrid, gene31128-v1.0-hybrid, gene31143-v1.0-hybrid, gene31147-v1.0-hybrid, gene31151-v1.0-hybrid, gene31167-v1.0-hybrid, gene31304-v1.0-hybrid, gene31306-v1.0-hybrid, gene31343-v1.0-hybrid, gene31362-v1.0-hybrid, gene31414-v1.0-hybrid, gene31432-v1.0-hybrid,
gene31488-v1.0-hybrid, gene31540-v1.0-hybrid, gene31605-v1.0-hybrid, gene31622-v1.0-hybrid, gene31637-v1.0-hybrid, gene31662-v1.0-hybrid, gene31688-v1.0-hybrid, gene31691-v1.0-hybrid, gene31733-v1.0-hybrid, gene31761-v1.0-hybrid, gene31776-v1.0-hybrid, gene31819-v1.0-hybrid, gene31820-v1.0-hybrid, gene31828-v1.0-hybrid, gene31845-v1.0-hybrid, gene31850-v1.0-hybrid, gene31890-v1.0-hybrid, gene31916-v1.0-hybrid, gene31922-v1.0-hybrid, gene32112-v1.0-hybrid, gene32122-v1.0-hybrid, gene32194-v1.0-hybrid, gene32220-v1.0-hybrid, gene32237-v1.0-hybrid, gene32256-v1.0-hybrid,
gene32266-v1.0-hybrid, gene32277-v1.0-hybrid, gene32284-v1.0-hybrid, gene32365-v1.0-hybrid, gene32520-v1.0-hybrid, gene32521-v1.0-hybrid, gene32525-v1.0-hybrid, gene32602-v1.0-hybrid, gene32661-v1.0-hybrid, gene32689-v1.0-hybrid, gene32694-v1.0-hybrid, gene33841-v1.0-hybrid, gene33911-v1.0-hybrid, gene33925-v1.0-hybrid, gene33938-v1.0-hybrid, gene33958-v1.0-hybrid, gene33973-v1.0-hybrid, gene33993-v1.0-hybrid, gene34003-v1.0-hybrid, gene34022-v1.0-hybrid, gene34050-v1.0-hybrid, gene34054-v1.0-hybrid, gene34087-v1.0-hybrid, gene34157-v1.0-hybrid, gene34158-v1.0-hybrid,
gene34163-v1.0-hybrid, gene34183-v1.0-hybrid, gene34210-v1.0-hybrid, gene34225-v1.0-hybrid, gene34248-v1.0-hybrid, gene34258-v1.0-hybrid, gene34267-v1.0-hybrid, gene34322-v1.0-hybrid, gene34334-v1.0-hybrid, gene34370-v1.0-hybrid, gene34413-v1.0-hybrid, gene34414-v1.0-hybrid, gene34463-v1.0-hybrid, gene34494-v1.0-hybrid, gene34577-v1.0-hybrid, gene34592-v1.0-hybrid, gene34628-v1.0-hybrid, gene34699-v1.0-hybrid, gene34708-v1.0-hybrid, gene34711-v1.0-hybrid, gene34728-v1.0-hybrid, gene34755-v1.0-hybrid, gene34772-v1.0-hybrid, gene34796-v1.0-hybrid, gene34849-v1.0-hybrid,
gene34850-v1.0-hybrid, gene34897-v1.0-hybrid, gene34907-v1.0-hybrid, gene34914-v1.0-hybrid, gene34916-v1.0-hybrid, gene34936-v1.0-hybrid, gene34951-v1.0-hybrid, gene35027-v1.0-hybrid, gene35084-v1.0-hybrid, gene35110-v1.0-hybrid, gene35175-v1.0-hybrid, gene35210-v1.0-hybrid, gene35226-v1.0-hybrid

Regulon: gene00903-v1.0-hybrid targets
